Gluconeogenesis in Hanseniaspora uvarum

Class: Carbohydrate biosynthesis. Proteins placed by automatic annotation (unreviewed entries).

Member: triose-phosphate isomerase (EC 5.3.1.1). Genes: AWRI3580_g741 (A0A1E5RZ00)
  D-glyceraldehyde 3-phosphate = dihydroxyacetone phosphate [RHEA:18585]
Member: pyruvate carboxylase (EC 6.4.1.1). Genes: AWRI3580_g2272 (A0A1E5RR40)
  hydrogencarbonate + pyruvate + ATP = oxaloacetate + ADP + phosphate + H(+) [RHEA:20844]
